Gluconeogenesis in Pusillimonas noertemannii

Class: Carbohydrate biosynthesis. Proteins placed by automatic annotation (unreviewed entries).

Member: phosphoenolpyruvate carboxykinase (GTP) (EC 4.1.1.32). Genes: pckG (C7440_0357, A0A2U1CQ80)
  oxaloacetate + GTP = phosphoenolpyruvate + GDP + CO2 [RHEA:10388]
Member: pyruvate, water dikinase (EC 2.7.9.2). Genes: C7440_2745 (A0A2U1CJM8)
  pyruvate + ATP + H2O = phosphoenolpyruvate + AMP + phosphate + 2 H(+) [RHEA:11364]
Member: glucose-6-phosphate isomerase (EC 5.3.1.9). Genes: pgi (C7440_0233, A0A2U1CPN5)
  alpha-D-glucose 6-phosphate = beta-D-fructose 6-phosphate [RHEA:11816]
Member: triose-phosphate isomerase (EC 5.3.1.1). Genes: tpiA (C7440_1004, A0A2U1CRZ3)
  D-glyceraldehyde 3-phosphate = dihydroxyacetone phosphate [RHEA:18585]
